# Protein biosynthesis > ribosome biogenesis > small ribosomal subunit (SSU) > SSU proteome > component RPS18

Organism: Cardamine hirsuta
Source: MapMan bin assignment (PLAZA 5.0)

Genes assigned to this bin (3):
- CARHR023140
- CARHR260800
- CARHR033420

Identifier: 17.1.3.1.20
Parent bin: Protein biosynthesis > ribosome biogenesis > small ribosomal subunit (SSU) > SSU proteome
